Biosynthesis of siderophore group nonribosomal peptides - Streptomyces graminofaciens
KEGG pathway sgrf01053
Organism: Streptomyces graminofaciens (Prokaryotes > Bacteria > Actinomycetota > Streptomyces)
The steps and any description are KEGG's general ones. This genome's genes are matched to them by orthology.
Class: Metabolism > Metabolism of terpenoids and polyketides

Reactions
  (2S,3S)-2,3-Dihydro-2,3-dihydroxybenzoate => 2,3-Dihydroxybenzoate. (2S,3S)-2,3-Dihydro-2,3-dihydroxybenzoate + NAD+ <=> 2,3-Dihydroxybenzoate + NADH + H+ (R01505, EC 1.3.1.28). Catalysed by 2,3-dihydro-2,3-dihydroxybenzoate dehydrogenase: SGFS_036820.
  2,3-Dihydroxybenzoate => Enterochelin. 6 ATP + 3 2,3-Dihydroxybenzoate + 3 L-Serine <=> Enterochelin + 6 AMP + 6 Diphosphate (R07644, EC 6.3.2.14). Catalysed by 2,3-dihydroxybenzoate---[aryl-carrier protein] ligase: SGFS_036850.
